One subsystem of KBase model GCF_001305615.1, a genome-scale metabolic model of Actibacterium sp. EMB200-NS6: 3 reactions and 6 genes.
The model file names no subsystems; reactions are grouped by the subsystem or pathway that their identifiers have in BiGG, VMH, KEGG or MetaCyc, so a group may be only a fragment of its pathway.

1. L-lysine carboxy-lyase (cadaverine-forming), EC 4.1.1.18
   L-Lysine + H+ => CO2 + Cadaverine  (cytosol)
   Genes: TQ29_RS04045
   KEGG R00462

2. 6-Amino-2-oxohexanoate cyclation
   2-Oxo-6-aminocaproate => H2O + H+ + delta1-Piperideine-2-carboxylate  (cytosol)
   KEGG R04175

3. Butanoyl-CoA:(acceptor) 2,3-oxidoreductase, EC 1.3.1.44, 1.3.8.1
   NADH + H+ + Crotonyl-CoA => NAD + Butyryl-CoA  (cytosol)
   Genes: TQ29_RS18915 or (TQ29_RS18795 and TQ29_RS05705 and TQ29_RS17670 and TQ29_RS18825)
   KEGG R01171

Genes: TQ29_RS04045, TQ29_RS18915, TQ29_RS18795, TQ29_RS05705, TQ29_RS17670, TQ29_RS18825

Subsystem: Lysine degradation